A KEGG organism pathway
Organism: Kineobactrum salinum (Prokaryotes > Bacteria > other Gammaproteobacteria > Kineobactrum)
Derived from the reference map by orthology, which does not show that the pathway is active here.

Genes:
  G3T16_00950: Ku protein [K10979]
  G3T16_00955: Ku protein [K10979]
  ligD (G3T16_00945): DNA ligase D [K01971; EC 6.5.1.1]

Name of this pathway: Non-homologous end-joining - Kineobactrum salinum
KEGG pathway kim03450
Class: Genetic Information Processing > Replication and repair
